# Protein modification > lipidation > glycophosphatidylinositol (GPI) anchor addition > GPI pre-assembly

Organism: Lonicera japonica
Source: MapMan bin assignment (PLAZA 5.0)

Protein modification > lipidation > glycophosphatidylinositol (GPI) anchor addition > GPI pre-assembly > GPI N-acetylglucosamine transferase complex (6):
- Lj4A675G47
- Lj1A198T34
- Lj5A499T12
- Lj2P343T23
- Lj5C499G2
- Lj4A665T31

Protein modification > lipidation > glycophosphatidylinositol (GPI) anchor addition > GPI pre-assembly > N-acetylglucosaminyl-phosphatidylinositol de-N-acetylase (PIG-L) (1):
- Lj1A1185G61

Protein modification > lipidation > glycophosphatidylinositol (GPI) anchor addition > GPI pre-assembly > mannosyltransferase-I complex (2):
- Lj2A234G45
- Lj2A487T63

Protein modification > lipidation > glycophosphatidylinositol (GPI) anchor addition > GPI pre-assembly > mannosyltransferase-II (PIG-V) (13):
Lj9A102G3 Lj9A108T0 Lj9A97G16 Lj9C99G0 Lju1040C2G10 Lju1680A2G13 Lju1680A2G14 Lju2253A0T6 Lju357C0G0 Lju366A0G8 Lju963A1G2 Lju963A2G3 Lju963A4G1

Protein modification > lipidation > glycophosphatidylinositol (GPI) anchor addition > GPI pre-assembly > mannosyltransferase-III (PIG-B) (1):
Lj9A728G22

Protein modification > lipidation > glycophosphatidylinositol (GPI) anchor addition > GPI pre-assembly > phosphoethanolamine transferase-I (PIG-N) (1):
Lju41A31T33

Protein modification > lipidation > glycophosphatidylinositol (GPI) anchor addition > GPI pre-assembly > phosphodiesterase (PIG-O) (1):
Lj9C588T4

Identifier: 18.3.4.1
Parent bin: Protein modification > lipidation > glycophosphatidylinositol (GPI) anchor addition
Child terms with annotated genes: Protein modification > lipidation > glycophosphatidylinositol (GPI) anchor addition > GPI pre-assembly > GPI N-acetylglucosamine transferase complex (6); Protein modification > lipidation > glycophosphatidylinositol (GPI) anchor addition > GPI pre-assembly > N-acetylglucosaminyl-phosphatidylinositol de-N-acetylase (PIG-L) (1); Protein modification > lipidation > glycophosphatidylinositol (GPI) anchor addition > GPI pre-assembly > mannosyltransferase-I complex (2); Protein modification > lipidation > glycophosphatidylinositol (GPI) anchor addition > GPI pre-assembly > mannosyltransferase-II (PIG-V) (13); Protein modification > lipidation > glycophosphatidylinositol (GPI) anchor addition > GPI pre-assembly > mannosyltransferase-III (PIG-B) (1); Protein modification > lipidation > glycophosphatidylinositol (GPI) anchor addition > GPI pre-assembly > phosphoethanolamine transferase-I (PIG-N) (1); Protein modification > lipidation > glycophosphatidylinositol (GPI) anchor addition > GPI pre-assembly > phosphodiesterase (PIG-O) (1)
